Porphyrin metabolism - Sulfuracidifex tepidarius
KEGG pathway step00860
Organism: Sulfuracidifex tepidarius (Prokaryotes > Archaea > Thermoproteota > Sulfuracidifex)
Genes are placed on KEGG's reference pathway by orthology. The organism may not use every step.
Class: Metabolism > Metabolism of cofactors and vitamins

Porphyrins are a group of chemical compounds with the backbone ring structure consisting of four linked pyrrole units. Metal complexes of porphyrins, as well as those of corrinoids with the one-carbon shorter ring structure, play important biological roles. They include iron-containing heme, magnesium-containing chlorophyll, nickel-containing coenzyme F430 and cobalt-containing cobamide (such as vitamin B12 coenzyme) as shown in this map.

Cobalamin biosynthesis, anaerobic, uroporphyrinogen III => sirohydrochlorin => cobyrinate a,c-diamide (module M00924, partly present):
Step 1: Uroporphyrinogen III => Precorrin 2. 2 S-Adenosyl-L-methionine + Uroporphyrinogen III <=> 2 S-Adenosyl-L-homocysteine + Precorrin 2 (R03194, EC 2.1.1.107). Catalysed by uroporphyrin-III C-methyltransferase: IC006_2610.
Step 2: Precorrin 2 => Sirohydrochlorin. Precorrin 2 + NAD+ <=> Sirohydrochlorin + NADH + H+ (R03947, EC 1.3.1.76). Catalysed by precorrin-2 dehydrogenase: IC006_1875.
Step 3: Sirohydrochlorin => Cobalt-sirohydrochlorin. Sirohydrochlorin + Cobalt ion <=> Cobalt-sirohydrochlorin + 2 H+ (R05807, EC 4.99.1.3). Catalysed by sirohydrochlorin cobaltochelatase: IC006_1505.
Step 4: Cobalt-sirohydrochlorin => Cobalt-factor III. Cobalt-sirohydrochlorin + S-Adenosyl-L-methionine <=> Cobalt-factor III + S-Adenosyl-L-homocysteine (R05808, EC 2.1.1.151). Catalysed by precorrin-2/cobalt-factor-2 C20-methyltransferase: IC006_1624.
Step 5: Cobalt-factor III => Cobalt-precorrin 4. S-Adenosyl-L-methionine + Cobalt-factor III + Reduced acceptor <=> S-Adenosyl-L-homocysteine + Cobalt-precorrin 4 + Acceptor (R11580, EC 2.1.1.272). Catalysed by precorrin-3B C17-methyltransferase / cobalt-factor III methyltransferase: IC006_1621.
Step 6: Cobalt-precorrin 4 => Cobalt-precorrin 5A. Cobalt-precorrin 4 + S-Adenosyl-L-methionine <=> Cobalt-precorrin 5A + S-Adenosyl-L-homocysteine (R05810, EC 2.1.1.271). Catalysed by precorrin-4/cobalt-precorrin-4 C11-methyltransferase: IC006_1625.
Step 7: Cobalt-precorrin 5A => Cobalt-precorrin 5B. Cobalt-precorrin 5A + H2O <=> Cobalt-precorrin 5B + Acetaldehyde (R07772, EC 3.7.1.12). Catalysed by cobalt-precorrin 5A hydrolase: IC006_1626, IC006_1916.
Step 8: Cobalt-precorrin 5B => Cobalt-precorrin 6. Cobalt-precorrin 5B + S-Adenosyl-L-methionine <=> Cobalt-precorrin 6 + S-Adenosyl-L-homocysteine (R07773, EC 2.1.1.195). Catalysed by cobalt-precorrin-5B (C1)-methyltransferase: IC006_1622.
Step 9: Cobalt-precorrin 6 => Cobalt-dihydro-precorrin 6. Reaction R05812. No gene is listed for this step.
Step 10: Cobalt-dihydro-precorrin 6 => Cobalt-precorrin 7. Cobalt-dihydro-precorrin 6 + S-Adenosyl-L-methionine <=> Cobalt-precorrin 7 + S-Adenosyl-L-homocysteine + CO2 (R07774, EC 2.1.1.196). Catalysed by cobalt-precorrin-6B (C15)-methyltransferase: IC006_1623.
Step 11: Cobalt-precorrin 7 => Cobalt-precorrin 8. Cobalt-precorrin 7 + S-Adenosyl-L-methionine <=> Cobalt-precorrin 8 + S-Adenosyl-L-homocysteine (R07775, EC 2.1.1.289). Catalysed by cobalt-precorrin-7 (C5)-methyltransferase: IC006_1627.
Step 12: Cobalt-precorrin 8 <=> Cobyrinate (R05814, EC 5.4.99.60). Catalysed by precorrin-8X/cobalt-precorrin-8 methylmutase: IC006_1620.
Step 13: Cobyrinate => Cob(II)yrinate a,c diamide. Cobyrinate + 2 L-Glutamine + 2 ATP + 2 H2O <=> Cob(II)yrinate a,c diamide + 2 L-Glutamate + 2 ADP + 2 Orthophosphate (R05815, EC 6.3.5.11). Catalysed by cobyrinic acid a,c-diamide synthase: IC006_1500.

Siroheme biosynthesis, glutamyl-tRNA => siroheme (module M00846, partly present):
Step 1: L-Glutamyl-tRNA(Glu) => (S)-4-Amino-5-oxopentanoate. L-Glutamyl-tRNA(Glu) + NADPH + H+ <=> (S)-4-Amino-5-oxopentanoate + tRNA(Glu) + NADP+ (R04109, EC 1.2.1.70). Catalysed by glutamyl-tRNA reductase: IC006_1874.
Step 2: (S)-4-Amino-5-oxopentanoate => 5-Aminolevulinate. 5-Aminolevulinate <=> (S)-4-Amino-5-oxopentanoate (R02272, EC 5.4.3.8). Catalysed by glutamate-1-semialdehyde 2,1-aminomutase: IC006_1872, IC006_2402.
Step 3: 5-Aminolevulinate => Porphobilinogen. 2 5-Aminolevulinate <=> Porphobilinogen + 2 H2O (R00036, EC 4.2.1.24). Catalysed by porphobilinogen synthase: IC006_1873.
Step 4: Porphobilinogen => Hydroxymethylbilane. 4 Porphobilinogen + H2O <=> Hydroxymethylbilane + 4 Ammonia (R00084, EC 2.5.1.61). Catalysed by hydroxymethylbilane synthase: IC006_1871.
Step 5: Hydroxymethylbilane => Uroporphyrinogen III. Hydroxymethylbilane <=> Uroporphyrinogen III + H2O (R03165, EC 4.2.1.75). Catalysed by uroporphyrinogen-III synthase: IC006_1870.
Step 6: Uroporphyrinogen III => Precorrin 2. Reaction R03194 (IC006_2610), as in step 1 of module M00924.
Step 7: Precorrin 2 => Sirohydrochlorin. Reaction R03947 (IC006_1875), as in step 2 of module M00924.
Step 8: Sirohydrochlorin => Siroheme. Reaction R02864. No gene is listed for this step.

Cobalamin biosynthesis, cobyrinate a,c-diamide => cobalamin (module M00122, partly present):
Step 1: Cob(II)yrinate a,c diamide => Adenosyl cobyrinate a,c diamide. 2 ATP + 2 Cob(II)yrinate a,c diamide + [Reduced NADPH---hemoprotein reductase] <=> 2 Triphosphate + 2 Adenosyl cobyrinate a,c diamide + [Oxidized NADPH---hemoprotein reductase] (R12184, EC 2.5.1.17). Catalysed by cob(I)alamin adenosyltransferase: IC006_1237, IC006_1310.
Step 2: Adenosyl cobyrinate a,c diamide => Adenosyl cobyrinate hexaamide. Adenosyl cobyrinate a,c diamide + 4 L-Glutamine + 4 ATP + 4 H2O <=> Adenosyl cobyrinate hexaamide + 4 L-Glutamate + 4 Orthophosphate + 4 ADP (R05225, EC 6.3.5.10). Catalysed by adenosylcobyric acid synthase: IC006_2066.
Step 3: Adenosyl cobyrinate hexaamide => Adenosyl cobinamide. ATP + Adenosyl cobyrinate hexaamide + (R)-1-Aminopropan-2-ol <=> ADP + Orthophosphate + Adenosyl cobinamide (R07302, EC 6.3.1.10). Catalysed by adenosylcobinamide-phosphate synthase: IC006_2064.
Step 4: Adenosyl cobinamide => Adenosyl cobinamide phosphate. Reaction R05221 or R06558. No gene is listed for this step.
* Alternative to steps 3-4: Adenosyl cobyrinate hexaamide => Adenosyl cobinamide phosphate. Adenosyl cobyrinate hexaamide + D-1-Aminopropan-2-ol O-phosphate + ATP <=> Adenosyl cobinamide phosphate + ADP + Orthophosphate (R06529, EC 6.3.1.10). Catalysed by adenosylcobinamide-phosphate synthase: IC006_2064.
Step 5: Adenosyl cobinamide phosphate => Adenosine-GDP-cobinamide. Adenosyl cobinamide phosphate + GTP <=> Adenosine-GDP-cobinamide + Diphosphate (R05222, EC 2.7.7.62). Catalysed by adenosylcobinamide-phosphate guanylyltransferase: IC006_1997.
Step 6: New starting compound: Dimethylbenzimidazole => N1-(5-Phospho-alpha-D-ribosyl)-5,6-dimethylbenzimidazole. Reaction R04148. No gene is listed for this step.
Step 7: N1-(5-Phospho-alpha-D-ribosyl)-5,6-dimethylbenzimidazole => alpha-Ribazole. Reaction R04594. No gene is listed for this step.
Step 8: Adenosine-GDP-cobinamide + alpha-Ribazole => Cobamide coenzyme. Cobamide coenzyme + GMP <=> Adenosine-GDP-cobinamide + alpha-Ribazole (R05223, EC 2.7.8.26). Catalysed by adenosylcobinamide-GDP ribazoletransferase: IC006_2065.

Cobalamin biosynthesis, aerobic, uroporphyrinogen III => precorrin 2 => cobyrinate a,c-diamide (module M00925, partly present):
Step 1: Uroporphyrinogen III => Precorrin 2. Reaction R03194 (IC006_2610), as in step 1 of module M00924.
Step 2: Precorrin 2 => Precorrin 3A. S-Adenosyl-L-methionine + Precorrin 2 <=> S-Adenosyl-L-homocysteine + Precorrin 3A + H+ (R03948, EC 2.1.1.130). Catalysed by precorrin-2/cobalt-factor-2 C20-methyltransferase: IC006_1624.
Step 3: Precorrin 3A => Precorrin 3B. Reaction R05217. No gene is listed for this step.
Step 4: Precorrin 3B => Precorrin 4. S-Adenosyl-L-methionine + Precorrin 3B <=> S-Adenosyl-L-homocysteine + Precorrin 4 (R05180, EC 2.1.1.131). Catalysed by precorrin-3B C17-methyltransferase / cobalt-factor III methyltransferase: IC006_1621.
Step 5: Precorrin 4 => Precorrin 5. S-Adenosyl-L-methionine + Precorrin 4 <=> S-Adenosyl-L-homocysteine + Precorrin 5 (R05181, EC 2.1.1.133). Catalysed by precorrin-4/cobalt-precorrin-4 C11-methyltransferase: IC006_1625.
Step 6: Precorrin 5 => Precorrin 6X. Reaction R05219. No gene is listed for this step.
Step 7: Precorrin 6X => Precorrin 6Y. Reaction R05150. No gene is listed for this step.
Step 8: Precorrin 6Y => Precorrin 8X. Reaction R05149. No gene is listed for this step.
Step 9: Precorrin 8X <=> Hydrogenobyrinate (R05177, EC 5.4.99.61). Catalysed by precorrin-8X/cobalt-precorrin-8 methylmutase: IC006_1620.
Step 10: Hydrogenobyrinate => Hydrogenobyrinate a,c diamide. Hydrogenobyrinate + 2 L-Glutamine + 2 ATP + 2 H2O <=> Hydrogenobyrinate a,c diamide + 2 Orthophosphate + 2 L-Glutamate + 2 ADP (R05224, EC 6.3.5.9). Catalysed by cobyrinic acid a,c-diamide synthase: IC006_1500.
Step 11: Hydrogenobyrinate a,c diamide => Cob(II)yrinate a,c diamide. Reaction R05227. No gene is listed for this step.

Heme biosynthesis, archaea, siroheme => heme (module M00847, partly present):
Step 1: Siroheme => 12,18-Didecarboxysiroheme. Reaction R12000. No gene is listed for this step.
Step 2: 12,18-Didecarboxysiroheme <=> Fe-coproporphyrin III (R12001). Catalysed by Fe-coproporphyrin III synthase: IC006_2193.
Step 3: Fe-coproporphyrin III => Heme. Fe-coproporphyrin III + 2 S-Adenosyl-L-methionine <=> Heme + 2 CO2 + 2 5'-Deoxyadenosine + 2 L-Methionine (R12002, EC 1.3.98.6). Catalysed by AdoMet-dependent heme synthase: IC006_2192.

Further reactions:
* L-Glutamate => L-Glutamyl-tRNA(Glu). tRNA(Glu) + L-Glutamate + ATP <=> L-Glutamyl-tRNA(Glu) + Diphosphate + AMP (R05578, EC 6.1.1.17). Catalysed by glutamyl-tRNA synthetase: IC006_1952.
* Cob(I)yrinate a,c diamide => Adenosyl cobyrinate a,c diamide. Cob(I)yrinate a,c diamide + ATP <=> Adenosyl cobyrinate a,c diamide + Triphosphate (R05220, EC 2.5.1.17). Catalysed by cob(I)alamin adenosyltransferase: IC006_1237, IC006_1310.
* Heme => Heme O. Heme + H2O + trans,trans-Farnesyl diphosphate <=> Heme O + Diphosphate (R07411, EC 2.5.1.141). Catalysed by heme o synthase: IC006_1374.
* Cob(I)alamin => Cobamide coenzyme. ATP + Cob(I)alamin <=> Triphosphate + Cobamide coenzyme (R01492, EC 2.5.1.17). Catalysed by cob(I)alamin adenosyltransferase: IC006_1237, IC006_1310.
* Cobinamide => Adenosyl cobinamide. ATP + Cobinamide <=> Triphosphate + Adenosyl cobinamide (R07268, EC 2.5.1.17). Catalysed by cob(I)alamin adenosyltransferase: IC006_1237, IC006_1310.
